# Two-component system - Candidatus Caldarchaeum subterraneum
KEGG pathway csu02020
Organism: Candidatus Caldarchaeum subterraneum (Prokaryotes > Archaea > Nitrososphaerota > Caldarchaeum)
The steps and any description are KEGG's general ones. This genome's genes are matched to them by orthology.
Class: Environmental Information Processing > Signal transduction

Two-component signal transduction systems enable bacteria to sense, respond, and adapt to changes in their environment or in their intracellular state. Each two-component system consists of a sensor protein-histidine kinase (HK) and a response regulator (RR). In the prototypical two-component pathway, the sensor HK phosphorylates its own conserved His residue in response to a signal(s) in the environment. Subsequently, the phosphoryl group of HK is transferred onto a specific Asp residue on the RR. The activated RR can then effect changes in cellular physiology, often by regulating gene expression. Two-component pathways thus often enable cells to sense and respond to stimuli by inducing changes in transcription.

## Genes
CSUB_C1419: phosphate ABC transporter substrate-binding protein [K02040]
CSUB_C0176: conserved hypothetical protein [K05966; EC 2.4.2.52]
CSUB_C1205: malate dehydrogenase (oxaloacetate-decarboxylating) [K00027; EC 1.1.1.38]
CSUB_C0979: molybdopterin oxidoreductase molybdopterin binding subunit, C-terminal [K00370; EC 1.7.5.1, 1.7.99.-]
CSUB_C0978: molybdopterin oxidoreductase Fe-S binding subunit [K00371; EC 1.7.5.1, 1.7.99.-]
CSUB_C0113: glutamine synthetase [K01915; EC 6.3.1.2]
CSUB_C0373: acetyl-CoA C-acyltransferase [K00626; EC 2.3.1.9]
CSUB_C1353: acetyl-CoA C-acetyltransferase [K00626; EC 2.3.1.9]
CSUB_C1354: acetyl-CoA C-acetyltransferase [K00626; EC 2.3.1.9]
CSUB_C1470: acetyl-CoA C-acetyltransferase [K00626; EC 2.3.1.9]
CSUB_C0062: molybdopterin oxidoreductase, iron-sulfur binding subunit [K08358]
CSUB_C1020: transcriptional regulator, Crp/Fnr family [K10914]
